GDP-alpha-D-mannose biosynthesis in Trichinella papuae

Class: Nucleotide-sugar biosynthesis. Proteins placed by automatic annotation (unreviewed entries).

Sub-pathway: alpha-D-mannose 1-phosphate from D-fructose 6-phosphate
Step 1 of 2: mannose-6-phosphate isomerase (EC 5.3.1.8). Genes: MPI (T10_1437, A0A0V1MXB1)
  D-mannose 6-phosphate = D-fructose 6-phosphate [RHEA:12356]
Step 2 of 2: phosphomannomutase (EC 5.4.2.8). Genes: F52B11.2 (T10_12884, A0A0V1MH87)
  alpha-D-mannose 1-phosphate = D-mannose 6-phosphate [RHEA:11140]

Not placed at a step:
Other members. Genes: gmppb (T10_11909, A0A0V1MQ34)
